Organism: Riemerella anatipestifer RA-CH-1, genome GCF_000295655.1 (Bacteroidota); 11 of 16 orthologous groups of one pathway present.

- GltA, Citrate synthase (COG0372; EC 2.3.3.16): B739_RS04875 (WP_014937955.1, 428 aa)
  oxaloacetate + acetyl-CoA + H2O = citrate + CoA + H(+)
- AcnA, Aconitase A (COG1048; EC 4.2.1.3): B739_RS00175 (WP_014937128.1, 755 aa)
  citrate = D-threo-isocitrate
- IcdM, Isocitrate dehydrogenase (COG2838; EC 1.1.1.42): B739_RS09335 (WP_014938741.1, 738 aa)
  D-threo-isocitrate + NADP(+) = 2-oxoglutarate + CO2 + NADPH
- SucA, 2-oxoglutarate dehydrogenase complex, dehydrogenase (E1) component (COG0567; EC 1.2.4.2): B739_RS07965 (WP_038694066.1, 919 aa)
  N(6)-[(R)-lipoyl]-L-lysyl-[protein] + 2-oxoglutarate + H(+) = N(6)-[(R)-S(8)-succinyldihydrolipoyl]-L-lysyl-[protein] + CO2
- SucD, Succinyl-CoA synthetase, alpha subunit (COG0074; EC 6.2.1.5): B739_RS06525 (WP_004918657.1, 290 aa)
  succinate + ATP + CoA = succinyl-CoA + ADP + phosphate
- SucC, Succinyl-CoA synthetase, beta subunit (COG0045; EC 6.2.1.5): B739_RS01415 (WP_004919719.1, 396 aa)
  succinate + ATP + CoA = succinyl-CoA + ADP + phosphate
- SdhA, Succinate dehydrogenase, flavoprotein subunit (COG1053; EC 1.3.5.1): B739_RS05400 (WP_014938048.1, 670 aa)
  a quinone + succinate = fumarate + a quinol
- SdhB/FrdB, Succinate dehydrogenase, Fe-S protein subunit (COG0479; EC 1.3.5.1): B739_RS05405 (WP_014938049.1, 256 aa)
  a quinone + succinate = fumarate + a quinol
- TtdA, Fumarate hydratase class I, N-terminal domain (COG1951; EC 4.2.1.2): B739_RS02440 (WP_014937549.1, 535 aa)
  (S)-malate = fumarate + H2O
- FumA, Fumarate hydratase class I, C-terminal domain (COG1838; EC 4.2.1.2): B739_RS02440 (WP_014937549.1, 535 aa)
  (S)-malate = fumarate + H2O
- Mdh, Malate dehydrogenase (COG0039; EC 1.1.1.37): B739_RS06170 (WP_014938185.1, 308 aa)
  (S)-malate + NAD(+) = oxaloacetate + NADH + H(+)
Not found in this genome: AcnB (COG1049), Icd (COG0538), LeuB (COG0473), FumC (COG0114), AllD (COG2055)

Pathway or system: TCA cycle.
